Organism: Pararhodobacter oceanensis. Proteins placed by automatic annotation (unreviewed entries).

Sub-pathway: AMP from IMP
Step 1 of 2: adenylosuccinate synthase (EC 6.3.4.4). Genes: purA (DDE20_02870, A0A2T8HYH1)
  IMP + L-aspartate + GTP = N(6)-(1,2-dicarboxyethyl)-AMP + GDP + phosphate + 2 H(+) [RHEA:15753]
Step 2 of 2: adenylosuccinate lyase (EC 4.3.2.2). Genes: DDE20_01095 (A0A2T8HXQ0)
  (2S)-2-[5-amino-1-(5-phospho-beta-D-ribosyl)imidazole-4-carboxamido]succinate = 5-amino-1-(5-phospho-beta-D-ribosyl)imidazole-4-carboxamide + fumarate [RHEA:23920]
  N(6)-(1,2-dicarboxyethyl)-AMP = fumarate + AMP [RHEA:16853]

Not placed at a step:
Other members. Genes: DDE20_07740 (A0A2T8HU54)

Pathway: AMP biosynthesis via de novo pathway (purine metabolism) in Pararhodobacter oceanensis.
